A KEGG organism pathway
Organism: Spiroplasma citri (Prokaryotes > Bacteria > Mycoplasmatota > Spiroplasma)
Genes are placed on KEGG's reference pathway by orthology. The organism may not use every step.

Reactions
* L-Selenocysteine => L-Alanine + Hydrogen selenide. L-Selenocysteine + Reduced acceptor <=> Hydrogen selenide + L-Alanine + Acceptor (R03599, EC 4.4.1.16). Catalysed by cysteine desulfurase / selenocysteine lyase: sufS (SCITRI_001827).
* L-Selenomethionine => Selenomethionyl-tRNA(Met). ATP + L-Selenomethionine + tRNA(Met) <=> AMP + Diphosphate + Selenomethionyl-tRNA(Met) (R04773, EC 6.1.1.10). Catalysed by methionyl-tRNA synthetase: marS (SCITRI_00252).
* Selenite => Hydrogen selenide. Hydrogen selenide + 3 NADP+ + 3 H2O <=> Selenite + 3 NADPH + 5 H+ (R03596, EC 1.8.1.9). Catalysed by thioredoxin reductase (NADPH): SCITRI_00230.
* Methylselenic acid => Methaneselenol. 2 NADPH + 2 H+ + Methylselenic acid <=> 2 NADP+ + 2 H2O + Methaneselenol (R09372, EC 1.8.1.9). Catalysed by thioredoxin reductase (NADPH): SCITRI_00230.

The pathway described above: Selenocompound metabolism - Spiroplasma citri
KEGG pathway sck00450
Class: Metabolism > Metabolism of other amino acids
